ALA1
Organism: Arabidopsis thaliana
Protein name: Phospholipid-transporting ATPase 1

Ligands in cell-cell communication lists:
1. AT1G54445: listed by PlantPhoneDB; from STRING
2. AT3G28200: listed by PlantPhoneDB; from STRING